Carbohydrate-active enzymes of one genome, by CAZy family (locus or protein name [GenBank protein]).
Glycoside Hydrolases (GH) in 9 proteins; GlycosylTransferases (GT) in 36 proteins; Carbohydrate Esterases (CE) in 2 proteins; Carbohydrate-Binding Modules (CBM) in 1 proteins

GH3 (1): G6661_06400 (NagZ) [QWD45330.1]
GH23 (3): G6661_01990 [QWD44545.1]; G6661_08665 [QWD45946.1]; G6661_05525 [QWD45900.1]
GH33 (1): G6661_06215 [QWD45295.1]
GH73 (1): G6661_04075 (FlgJ) [QWD44921.1]
GH102 (1): G6661_00830 [QWD44343.1]
GH103 (1): G6661_06640 [QWD45376.1]
GT2 (9): G6661_01340 [QWD44433.1]; G6661_02290 [QWD44599.1]; G6661_01765 [QWD44507.1]; G6661_01725 [QWD45837.1]; G6661_01675 [QWD44492.1]; G6661_06295 [QWD45311.1]; G6661_02295 [QWD44600.1]; G6661_05235 (PgaC) [QWD45123.1]; G6661_01690 [QWD44495.1]
GT2+GT41 (1): G6661_00640 [QWD44307.1]
GT4 (5): G6661_01720 [QWD44499.1]; G6661_05380 [QWD45149.1]; G6661_01815 [QWD44517.1]; G6661_01735 [QWD44501.1]; G6661_01695 [QWD44496.1]
GT9 (4): G6661_03210 [QWD45860.1]; G6661_01380 (WaaC) [QWD44440.1]; G6661_02285 [QWD44598.1]; G6661_07855 (WaaF) [QWD45588.1]
GT11 (1): G6661_01685 [QWD44494.1]
GT17 (1): G6661_01345 [QWD44434.1]
GT19 (1): G6661_03095 (LpxB) [QWD44744.1]
GT28 (1): G6661_00915 (MurG) [QWD45821.1]
GT30 (1): G6661_07715 [QWD45934.1]
GT41 (2): G6661_00655 [QWD44310.1]; G6661_07770 [QWD45572.1]
GT51 (2): G6661_00495 [QWD44280.1]; G6661_01180 (MtgA) [QWD44404.1]
GT83 (1): G6661_06285 [QWD45309.1]
GT104 (1): G6661_06390 (EarP) [QWD45328.1]
GT111 (1): G6661_03985 [QWD44905.1]
GT119 (2): G6661_00910 (FtsW) [QWD44357.1]; G6661_08795 (RodA) [QWD45757.1]
GTnc (2): G6661_03995 [QWD44907.1]; G6661_01320 [QWD44429.1]
CE4+GH153 (1): G6661_05240 (PgaB) [QWD45124.1]
CE11 (1): G6661_00950 [QWD45822.1]
CBM50 (1): G6661_03590 [QWD44836.1]

This is Polynucleobacter paneuropaeus AP-Kaivos-20-H11.